7,8-dihydroneopterin triphosphate biosynthesis in Angiostrongylus cantonensis

Class: Cofactor biosynthesis. Proteins placed by automatic annotation (unreviewed entries).

Sub-pathway: 7,8-dihydroneopterin triphosphate from GTP
Step 1 of 1: GTP cyclohydrolase I (EC 3.5.4.16). Genes: A0A0K0D0M6
  GTP + H2O = 7,8-dihydroneopterin 3'-triphosphate + formate + H(+) [RHEA:17473]
